Protein homeostasis > ubiquitin-proteasome system > ubiquitin-fold protein conjugation > Cullin-based ubiquitylation complexes > CUL3-BTB E3 ubiquitin ligase complexes > BTB/POZ substrate adaptor activities > substrate adaptor (NPY)
Coffea canephora, MapMan bin assignment (PLAZA 5.0)

Identifier: 19.2.2.8.2.2.8
Parent bin: Protein homeostasis > ubiquitin-proteasome system > ubiquitin-fold protein conjugation > Cullin-based ubiquitylation complexes > CUL3-BTB E3 ubiquitin ligase complexes > BTB/POZ substrate adaptor activities

Genes assigned to this bin (3):
- Cc02_g19730
- Cc07_g06970
- Cc08_g07000
